EIF2B4
Organism: Homo sapiens
Evidence: text mining, prediction, high-throughput screens or automatic expansion of pathway diagrams; not curated as such by hand
Identifier: Q9UI10
Protein name: Translation initiation factor eIF2B subunit delta

Text-mined or predicted regulation:
Transcription factors without a cited paper, each regulates transcription of EIF2B4: CTCF [ENCODE-proximal, PAZAR, DoRothEA confidence D]; FOXP1, HNF4A [PAZAR, DoRothEA confidence D]; SIX5, TAF1, TCF4 [ENCODE-proximal]; THAP11 [HOCOMOCO, ReMap, DoRothEA confidence C]